PI3K-Akt signaling pathway - Pipistrellus kuhlii (Kuhl's pipistrelle)
KEGG pathway pkl04151
Organism: Pipistrellus kuhlii (Kuhl's pipistrelle) (Eukaryotes > Animals > Mammals > Chiroptera)
The steps and any description are KEGG's general ones. This genome's genes are matched to them by orthology.
Class: Environmental Information Processing > Signal transduction

Interactions and regulation (reference wiring, genes placed by orthology):
  STK11 activates PRKAA1/PRKAA2.
  PRKAA1/PRKAA2 activates the complex of TSC2 + TSC1.
  The complex of TSC2 + TSC1 inhibits RHEB.
  RHEB activates the complex of RPTOR + MTOR + MLST8.
  The complex of RPTOR + MTOR + MLST8 inhibits EIF4EBP1 by phosphorylation.
  EIF4EBP1 inhibits EIF4E group (EIF4E, EIF4E2, EIF4E1B, 118722900 [EIF4E]).
  AMP activates PRKAA1/PRKAA2.
  DDIT4 indirectly activates the complex of TSC2 + TSC1.
  MTOR activates RPS6KB2/RPS6KB1 by phosphorylation.
  RPS6KB2/RPS6KB1 activates EIF4B and RPS6 by phosphorylation.
  EGF group (EGF, TGFA, EREG, AREG, FGF1, FGF2, FGF10, FGF5, FGF18, FGF22, FGF3, FGF4, FGF8, FGF16, FGF7, FGF17, FGF20, FGF9, FGF6, FGF19, FGF21, FGF23, NGF, BDNF, NTF3, NTF4, INS, IGF1, IGF2, PDGFA, PDGFB, PDGFC, PDGFD, CSF1, KITLG, FLT3LG, VEGFA, VEGFB, PGF, VEGFD, VEGFC, HGF, ANGPT1, ANGPT2, ANGPT4, EFNA5, EFNA2, EFNA3, EFNA4, EFNA1, GDNF, NRTN, ARTN, PSPN) activates EGFR group (EGFR, ERBB2, ERBB3, ERBB4, FGFR1, FGFR2, FGFR3, FGFR4, NGFR, NTRK1, NTRK2, INSR, IGF1R, PDGFRA, PDGFRB, CSF1R, KIT, FLT3, FLT1, FLT4, KDR, MET, TEK, EPHA2, RET, 118729632 [FGFR4], 118719986 [FLT1]).
  EGFR group activates GRB2 and IRS1.
  GRB2 activates SOS1/SOS2.
  SOS1/SOS2 activates HRAS/KRAS/NRAS.
  HRAS/KRAS/NRAS activates RAF1/118731837 [RAF1] and PIK3CB group (PIK3CB, PIK3CA, PIK3CD, PIK3R1, PIK3R2, 118722550 [PIK3R1_2_3]).
  RAF1/118731837 [RAF1] activates MAP2K1/MAP2K2 by phosphorylation.
  MAP2K1/MAP2K2 activates MAPK3/MAPK1 by phosphorylation.
  PIK3CB group activates Phosphatidylinositol-3,4,5-trisphosphate.
  Phosphatidylinositol-3,4,5-trisphosphate activates PDPK1 and AKT2/AKT1/AKT3.
  PDPK1 activates RPS6KB2/RPS6KB1, PRKCA, PKN1/PKN2/118706691 [PKN3], SGK1/SGK2/SGK3 and AKT2/AKT1/AKT3 by phosphorylation.
  AKT2/AKT1/AKT3 activates NOS3, CREB1 group (CREB1, ATF2, ATF4, CREB3L1, CREB3L2, CREB3, CREB3L4, CREB3L3, CREB5, ATF6B), IKBKG/CHUK/IKBKB and MDM2 by phosphorylation.
  AKT2/AKT1/AKT3 inhibits RAF1/118731837 [RAF1], GSK3B, CDKN1A, CDKN1B, FOXO3, BAD, CASP9, the complex of TSC2 + TSC1 and NR4A1 by phosphorylation.
  AKT2/AKT1/AKT3 is linked to BRCA1 (relation type not given).
  GSK3B inhibits GYS1/GYS2, MYC and CCND1 by phosphorylation.
  CDKN1B inhibits the complex of CDK2/CDK4/CDK6 + CCND1 group (CCND1, CCND2, CCND3, CCNE1, CCNE2).
  CDKN1A inhibits the complex of CDK2/CDK4/CDK6 + CCND1 group.
  BAD inhibits BCL2L1 and BCL2.
  FOXO3 induces expression of CDKN1B, RBL2, PCK1/PCK2, G6PC2/G6PC3/G6PC1, FASLG and BCL2L11.
  NR4A1 inhibits RXRA and BCL2.
  IKBKG/CHUK/IKBKB indirectly activates NFKB1/RELA.
  NFKB1/RELA induces expression of BCL2L1 and MYB.
  CREB1 group induces expression of BCL2 and MCL1.
  MDM2 inhibits TP53.
  IRS1 activates PIK3CB group.
  TLR2/TLR4 activates RAC1.
  RAC1 activates PIK3CB group.
  PPP2CA group (PPP2CA, PPP2CB, PPP2R1A, PPP2R1B, PPP2R2C, PPP2R2B, PPP2R2D, PPP2R2A, PPP2R3A, PPP2R3C, PPP2R5C, PPP2R5D, PPP2R5B, PPP2R5E, PPP2R5A) inhibits AKT2/AKT1/AKT3 by dephosphorylation.
  PRL group (PRL, OSM, IL2, IL6, IL4, IL7, IFNB1, EPO, CSF3, 118726382 [GH]) activates the complex of GHR group (GHR, PRLR, OSMR, IL2RA, IL2RB, IL2RG, METTL8, IL6R, IL4R, IL7R, IFNAR1, IFNAR2, EPOR, CSF3R, 118731640 [IL4R]) + JAK1/JAK2/JAK3.
  The complex of CD19 + PIK3AP1 activates PIK3CB group.
  SYK activates CD19 by phosphorylation.
  JAK1/JAK2/JAK3 activates PIK3CB group.
  THEM4 inhibits AKT2/AKT1/AKT3.
  VWF group (VWF, THBS1, THBS4, THBS2, THBS3, COMP, LAMC1, LAMB1, LAMA2, LAMA1, FN1, COL1A2, COL1A1, COL2A1, COL4A3, COL4A4, COL4A1, COL4A2, COL4A6, COL4A5, COL6A3, COL6A6, COL6A5, COL6A2, COL6A1, COL9A1, COL9A3, COL9A2, LAMA3, LAMA5, LAMA4, LAMB2, LAMB3, LAMB4, LAMC2, LAMC3, CHAD, RELN, SPP1, VTN, TNXB, TNC, TNN, TNR, IBSP, 118715360 [COL6A]) activates the complex of ITGA2B group (ITGA2B, ITGA1, ITGA2, ITGA3, ITGA4, ITGA5, ITGA6, ITGAV, ITGA7, ITGA8, ITGA9, ITGA10, ITGA11) + ITGB1 group (ITGB1, ITGB3, ITGB4, ITGB5, ITGB6, ITGB7, ITGB8) + PTK2.
  PTK2 activates PIK3CB group.
  MAGI1/MAGI2 activates PTEN.
  PTEN inhibits Phosphatidylinositol-3,4,5-trisphosphate by dephosphorylation.
  The complex of HSP90AA1/HSP90AB1/HSP90B1 + CDC37 activates AKT2/AKT1/AKT3.
  CRTC2 activates AKT2/AKT1/AKT3 by phosphorylation.
  PHLPP1/PHLPP2 inhibits AKT2/AKT1/AKT3 by dephosphorylation.
  TCL1A/118729586 [TCL1A] activates AKT2/AKT1/AKT3.
  YWHAB group (YWHAB, YWHAQ, YWHAZ, YWHAE, YWHAG, YWHAH, 118721190 [YWHAB_Q_Z], 118712821 [YWHAG_H]) inhibits FOXO3 and BAD.
  The complex of GNB1 group (GNB1, GNB2, GNB3, GNB5, GNG2, GNG3, GNG4, GNG5, GNG7, GNG8, GNG10, GNG14, GNG12, GNG13, 118724108 [GNG5], 118719014 [GNG11]) + F2R group (F2R, CHRM1, CHRM2, LPAR1, LPAR2, LPAR3, LPAR4, LPAR5, LPAR6) activates PIK3CG/PIK3R5/PIK3R6.
  PIK3CG/PIK3R5/PIK3R6 activates Phosphatidylinositol-3,4,5-trisphosphate.

Genes:
  GYS1 (118712162): glycogen [starch] synthase, muscle [K00693; EC 2.4.1.11]
  GYS2 (118730213): glycogen [starch] synthase, liver [K00693; EC 2.4.1.11]
  PIK3CB (118715291): phosphatidylinositol 4,5-bisphosphate 3-kinase catalytic subunit beta isoform isoform X1 [K00922; EC 2.7.1.153]
  PIK3CA (118722506): phosphatidylinositol 4,5-bisphosphate 3-kinase catalytic subunit alpha isoform isoform X1 [K00922; EC 2.7.1.153]
  PIK3CD (118731984): phosphatidylinositol 4,5-bisphosphate 3-kinase catalytic subunit delta isoform isoform X1 [K00922; EC 2.7.1.153]
  G6PC2 (118709765): glucose-6-phosphatase 2 isoform X1 [K01084; EC 3.1.3.9]
  G6PC3 (118726338): glucose-6-phosphatase 3 isoform X1 [K01084; EC 3.1.3.9]
  G6PC1 (118726435): glucose-6-phosphatase isoform X1 [K01084; EC 3.1.3.9]
  PTEN (118719258): phosphatidylinositol 3,4,5-trisphosphate 3-phosphatase and dual-specificity protein phosphatase PTEN isoform X1 [K01110; EC 3.1.3.16, 3.1.3.48, 3.1.3.67]
  PCK1 (118707967): phosphoenolpyruvate carboxykinase, cytosolic [GTP] [K01596; EC 4.1.1.32]
  PCK2 (118725631): phosphoenolpyruvate carboxykinase [GTP], mitochondrial [K01596; EC 4.1.1.32]
  CDK4 (118730275): cyclin-dependent kinase 4 [K02089; EC 2.7.11.22]
  CDK6 (118714298): cyclin-dependent kinase 6 [K02091; EC 2.7.11.22]
  BAD (118707283): bcl2-associated agonist of cell death [K02158]
  BCL2 (118707440): apoptosis regulator Bcl-2 isoform X1 [K02161]
  CDK2 (118728263): cyclin-dependent kinase 2 isoform X1 [K02206; EC 2.7.11.22]
  MCL1 (118727472): myeloid leukemia cell differntiation protein MCL-1 [K02539]
  NFKB1 (118703354): nuclear factor NF-kappa-B p105 subunit isoform X1 [K02580]
  NGF (118727260): nerve growth factor, beta [K02582]
  NGFR (118726508): tumor necrosis factor receptor superfamily member 16 [K02583]
  PIK3R1 (118703803): phosphatidylinositol 3-kinase regulatory subunit alpha isoform X1 [K02649]
  118722550: phosphatidylinositol 3-kinase regulatory subunit gamma [K02649]
  PIK3R2 (118725879): phosphatidylinositol 3-kinase regulatory subunit beta isoform X1 [K02649]
  PRKCA (118726595): protein kinase C alpha type isoform X1 [K02677; EC 2.7.11.13]
  HRAS (118717957): GTPase HRas [K02833]
  RPS6 (118716614): small subunit ribosomal protein S6e [K02991]
  GSK3B (118724168): glycogen synthase kinase-3 beta isoform X1 [K03083; EC 2.7.11.26]
  SOS1 (118717255): son of sevenless homolog 1 isoform X1 [K03099]
  SOS2 (118718513): son of sevenless homolog 2 isoform X1 [K03099]
  NTRK1 (118721515): high affinity nerve growth factor receptor isoform X1 [K03176; EC 2.7.10.1]
  EIF4B (118730496): eukaryotic translation initiation factor 4B isoform X1 [K03258]
  EIF4E (118703766): eukaryotic translation initiation factor 4E [K03259]
  EIF4E2 (118708972): eukaryotic translation initiation factor 4E type 2 isoform X1 [K03259]
  EIF4E1B (118711278): eukaryotic translation initiation factor 4E type 1B [K03259]
  118722900: eukaryotic translation initiation factor 4E-like [K03259]
  PPP2R1A (118710227): serine/threonine-protein phosphatase 2A 65 kDa regulatory subunit A alpha isoform [K03456]
  PPP2R1B (118713302): serine/threonine-protein phosphatase 2A 65 kDa regulatory subunit A beta isoform isoform X1 [K03456]
  VWF (118728821): von Willebrand factor [K03900]
  F2R (118703340): coagulation factor II (thrombin) receptor [K03914]
  HSP90AA1 (118704249): heat shock protein HSP 90-alpha [K04079]
  HSP90AB1 (118706185): heat shock protein HSP 90-beta [K04079]
  CHRM1 (118707233): muscarinic acetylcholine receptor M1 [K04129]
  CHRM2 (118713414): muscarinic acetylcholine receptor M2 [K04130]
  LPAR6 (118728589): lysophosphatidic acid receptor 6 [K04273]
  LPAR4 (118719954): lysophosphatidic acid receptor 4 [K04275]
  LPAR1 (118716174): lysophosphatidic acid receptor 1 [K04289]
  LPAR2 (118726096): lysophosphatidic acid receptor 2 [K04291]
  LPAR3 (118723502): lysophosphatidic acid receptor 3 [K04294]
  GNG14 (118710405): guanine nucleotide-binding protein G(I)/G(S)/G(O) subunit gamma-12 [K04347]
  GNG12 (118722380): guanine nucleotide-binding protein G(I)/G(S)/G(O) subunit gamma-12 [K04347]
  PPP2R2C (118709062): protein phosphatase 2, regulatory subunit B, gamma isoform X1 [K04354]
  PPP2R2B (118711873): serine/threonine-protein phosphatase 2A 55 kDa regulatory subunit B beta isoform isoform X1 [K04354]
  PPP2R2D (118719575): serine/threonine-protein phosphatase 2A 55 kDa regulatory subunit B delta isoform isoform X1 [K04354]
  PPP2R2A (118725910): serine/threonine-protein phosphatase 2A 55 kDa regulatory subunit B alpha isoform isoform X1 [K04354]
  BDNF (118713266): brain-derived neurotrophic factor [K04355]
  NTF3 (118730194): neurotrophin 3 [K04356]
  EGF (118702736): pro-epidermal growth factor [K04357]
  FGF10 (118703459): fibroblast growth factor 10 isoform X1 [K04358]
  FGF5 (118708533): fibroblast growth factor 5 isoform X1 [K04358]
  FGF18 (118710939): fibroblast growth factor 18 isoform X1 [K04358]
  FGF22 (118711796): fibroblast growth factor 22 [K04358]
  FGF3 (118713262): fibroblast growth factor 3 [K04358]
  FGF4 (118713563): fibroblast growth factor 4 [K04358]
  FGF8 (118718923): fibroblast growth factor 8 isoform X1 [K04358]
  FGF16 (118719938): fibroblast growth factor 16 [K04358]
  FGF7 (118721585): fibroblast growth factor 7 [K04358]
  FGF17 (118725847): fibroblast growth factor 17 [K04358]
  FGF20 (118729747): fibroblast growth factor 20 [K04358]
  FGF9 (118729964): fibroblast growth factor 9 [K04358]
  FGF6 (118730618): fibroblast growth factor 6 [K04358]
  PDGFA (118715966): platelet-derived growth factor subunit A isoform X1 [K04359]
  NTRK2 (118716438): BDNF\/NT-3 growth factors receptor isoform X1 [K04360; EC 2.7.10.1]
  EGFR (118727800): epidermal growth factor receptor [K04361; EC 2.7.10.1]
  FGFR1 (118728579): fibroblast growth factor receptor 1 isoform X1 [K04362; EC 2.7.10.1]
  PDGFRA (118706667): platelet-derived growth factor receptor alpha isoform X1 [K04363; EC 2.7.10.1]
  GRB2 (118704441): growth factor receptor-bound protein 2 isoform X1 [K04364]
  RAF1 (118715231): RAF proto-oncogene serine/threonine-protein kinase isoform X1 [K04366; EC 2.7.11.1]
  118731837: LOW QUALITY PROTEIN: RAF proto-oncogene serine/threonine-protein kinase-like [K04366; EC 2.7.11.1]
  MAP2K1 (118719104): dual specificity mitogen-activated protein kinase kinase 1 isoform X1 [K04368; EC 2.7.12.2]
  MAP2K2 (118731359): dual specificity mitogen-activated protein kinase kinase 2 isoform X1 [K04369; EC 2.7.12.2]
  MAPK3 (118704886): mitogen-activated protein kinase 3 [K04371; EC 2.7.11.24]
  MAPK1 (118725266): mitogen-activated protein kinase 1 isoform X1 [K04371; EC 2.7.11.24]
  ATF4 (118728295): cyclic AMP-dependent transcription factor ATF-4 [K04374]
  MYC (118718671): myc proto-oncogene protein [K04377]
  PPP2CA (118711891): serine/threonine-protein phosphatase 2A catalytic subunit alpha isoform [K04382; EC 3.1.3.16]
  PPP2CB (118730354): serine/threonine-protein phosphatase 2A catalytic subunit beta isoform isoform X1 [K04382; EC 3.1.3.16]
  FASLG (118721567): tumor necrosis factor ligand superfamily member 6 [K04389]
  RAC1 (118710908): ras-related C3 botulinum toxin substrate 1 isoform X1 [K04392]
  CASP9 (118724633): caspase-9 [K04399; EC 3.4.22.62]
  JAK2 (118716550): tyrosine-protein kinase JAK2 isoform X1 [K04447; EC 2.7.10.2]
  ATF2 (118709956): cyclic AMP-dependent transcription factor ATF-2 isoform X1 [K04450]
  TP53 (118726809): cellular tumor antigen p53 [K04451]
  AKT2 (118702383): RAC-beta serine/threonine-protein kinase [K04456; EC 2.7.11.1]
  AKT1 (118714856): RAC-alpha serine/threonine-protein kinase isoform X1 [K04456; EC 2.7.11.1]
  AKT3 (118727672): RAC-gamma serine/threonine-protein kinase isoform X1 [K04456; EC 2.7.11.1]
  NR4A1 (118729448): nuclear receptor subfamily 4 group A member 1 [K04465]
  CHUK (118719404): inhibitor of nuclear factor kappa-B kinase subunit alpha isoform X1 [K04467; EC 2.7.11.10]
  CCND1 (118712764): G1/S-specific cyclin-D1 isoform X1 [K04503]
  INS (118713982): insulin [K04526]
  INSR (118725880): insulin receptor isoform X1 [K04527; EC 2.7.10.1]
  GNB1 (118732025): guanine nucleotide-binding protein G(I)/G(S)/G(T) subunit beta-1 [K04536]
  GNB2 (118703924): guanine nucleotide-binding protein G(I)/G(S)/G(T) subunit beta-2 [K04537]
  GNB5 (118721115): guanine nucleotide-binding protein subunit beta-5 [K04539]
  GNG3 (118707250): guanine nucleotide-binding protein G(I)/G(S)/G(O) subunit gamma-3 [K04540]
  GNG4 (118727686): guanine nucleotide-binding protein G(I)/G(S)/G(O) subunit gamma-4 [K04541]
  GNG5 (118722349): guanine nucleotide-binding protein G(I)/G(S)/G(O) subunit gamma-5 [K04542]
  118724108: guanine nucleotide-binding protein G(I)/G(S)/G(O) subunit gamma-5 [K04542]
  GNG7 (118731325): guanine nucleotide-binding protein G(I)/G(S)/G(O) subunit gamma-7 [K04543]
  GNG8 (118706795): guanine nucleotide-binding protein G(I)/G(S)/G(O) subunit gamma-8 [K04544]
  GNG10 (118716178): guanine nucleotide-binding protein G(I)/G(S)/G(O) subunit gamma-10 [K04545]
  118719014: guanine nucleotide-binding protein G(I)/G(S)/G(O) subunit gamma-11-like [K04546]
  GNG13 (118731532): guanine nucleotide-binding protein G(I)/G(S)/G(O) subunit gamma-13 [K04547]
  BCL2L1 (118707390): bcl-2-like protein 1 isoform X1 [K04570]
  THBS4 (118703435): thrombospondin-4 [K04659]
  THBS2 (118712101): thrombospondin-2 [K04659]
  THBS3 (118721623): thrombospondin-3 isoform X1 [K04659]
  COMP (118725822): cartilage oligomeric matrix protein [K04659]
  RPS6KB2 (118706947): ribosomal protein S6 kinase beta-2 isoform X1 [K04688; EC 2.7.11.1]
  RPS6KB1 (118726541): ribosomal protein S6 kinase beta-1 isoform X1 [K04688; EC 2.7.11.1]
  RELA (118706879): transcription factor p65 isoform X1 [K04735]
  IL6R (118721708): interleukin 6 receptor [K05055]
  OSMR (118703773): oncostatin M receptor [K05057]
  CSF3R (118724313): granulocyte colony-stimulating factor receptor [K05061]
  IL2RA (118732022): interleukin 2 receptor alpha [K05068]
  IL2RB (118730561): interleukin-2 receptor subunit beta [K05069]
  IL2RG (118704153): interleukin 2 receptor gamma [K05070]
  METTL8 (118709172): interleukin 2 receptor gamma [K05070]
  IL4R (118731638): interleukin 4 receptor [K05071]
  118731640: interleukin 4 receptor [K05071]
  IL7R (118703714): interleukin 7 receptor [K05072]
  EPOR (118731271): erythropoietin receptor [K05079]
  GHR (118702907): growth hormone receptor [K05080]
  PRLR (118703609): prolactin receptor [K05081]
  ERBB2 (118702172): receptor tyrosine-protein kinase erbB-2 isoform X1 [K05083; EC 2.7.10.1]
  ERBB3 (118728255): receptor tyrosine-protein kinase erbB-3 isoform X1 [K05084; EC 2.7.10.1]
  ERBB4 (118709193): receptor tyrosine-protein kinase erbB-4 [K05085; EC 2.7.10.1]
  IGF1R (118704316): insulin-like growth factor 1 receptor [K05087; EC 2.7.10.1]
  PDGFRB (118711223): platelet-derived growth factor receptor beta [K05089; EC 2.7.10.1]
  CSF1R (118711224): macrophage colony-stimulating factor 1 receptor isoform X1 [K05090; EC 2.7.10.1]
  KIT (118706624): mast\/stem cell growth factor receptor Kit isoform X1 [K05091; EC 2.7.10.1]
  FLT3 (118730455): receptor-type tyrosine-protein kinase FLT3 isoform X1 [K05092; EC 2.7.10.1]
  FGFR2 (118710524): fibroblast growth factor receptor 2 isoform X1 [K05093; EC 2.7.10.1]
  FGFR3 (118707163): fibroblast growth factor receptor 3 isoform X1 [K05094; EC 2.7.10.1]
  FGFR4 (118711485): LOW QUALITY PROTEIN: fibroblast growth factor receptor 4 [K05095; EC 2.7.10.1]
  118729632: LOW QUALITY PROTEIN: fibroblast growth factor receptor 4-like [K05095; EC 2.7.10.1]
  118719986: vascular endothelial growth factor receptor kdr-like [K05096; EC 2.7.10.1]
  FLT1 (118729025): vascular endothelial growth factor receptor 1 isoform X1 [K05096; EC 2.7.10.1]
  FLT4 (118725927): vascular endothelial growth factor receptor 3 isoform X1 [K05097; EC 2.7.10.1]
  KDR (118706596): vascular endothelial growth factor receptor 2 isoform X1 [K05098; EC 2.7.10.1]
  MET (118711705): hepatocyte growth factor receptor isoform X1 [K05099; EC 2.7.10.1]
  EPHA2 (118722628): ephrin type-A receptor 2 isoform X1 [K05103; EC 2.7.10.1]
  TEK (118716646): angiopoietin-1 receptor isoform X1 [K05121; EC 2.7.10.1]
  RET (118719059): proto-oncogene tyrosine-protein kinase receptor Ret isoform X1 [K05126; EC 2.7.10.1]
  IFNAR1 (118716063): interferon alpha/beta receptor 1 [K05130]
  IFNAR2 (118716053): interferon alpha/beta receptor 2 [K05131]
  IL6 (118714203): interleukin-6 [K05405]
  IFNB1 (118716770): interferon beta [K05415]
  OSM (118725380): oncostatin M [K05418]
  CSF3 (118702167): granulocyte colony-stimulating factor [K05423]
  IL2 (118711847): interleukin 2 [K05429]
  IL4 (118711589): interleukin 4 [K05430]
  IL7 (118718444): interleukin 7 [K05431]
  EPO (118703925): erythropoietin [K05437]
  118726382: growth hormone [K05438]
  PRL (118723061): prolactin [K05439]
  VEGFA (118706007): vascular endothelial growth factor A [K05448]
  VEGFD (118719787): vascular endothelial growth factor C/D [K05449]
  VEGFC (118730322): vascular endothelial growth factor C/D [K05449]
  PDGFC (118710923): platelet derived growth factor C/D [K05450]
  PDGFD (118712932): platelet derived growth factor C/D [K05450]
  GDNF (118703482): glial cell derived neurotrophic factor [K05452]
  CSF1 (118727454): macrophage colony-stimulating factor 1 [K05453]
  FLT3LG (118712207): fms-related tyrosine kinase 3 ligand [K05454]
  IGF1 (118729152): insulin-like growth factor I isoform X1 [K05459]
  HGF (118714360): hepatocyte growth factor isoform X1 [K05460]
  KITLG (118728920): KIT ligand [K05461]
  EFNA5 (118703915): ephrin-A [K05462]
  EFNA2 (118711789): ephrin-A [K05462]
  EFNA3 (118721450): ephrin-A [K05462]
  EFNA4 (118721451): ephrin-A [K05462]
  EFNA1 (118721639): ephrin-A [K05462]
  ANGPT1 (118718200): angiopoietin 1 [K05465]
  ANGPT2 (118710617): angiopoietin 2 [K05466]
  ANGPT4 (118708126): angiopoietin 4 [K05467]
  MAGI2 (118714366): atrophin-1 interacting protein 1 [K05629]
  MAGI1 (118715035): atrophin-1 interacting protein 3 (BAI1-associated protein 1) [K05631]
  LAMC1 (118721093): laminin, gamma 1 [K05635]
  LAMB1 (118714424): laminin, beta 1 [K05636]
  LAMA2 (118705213): laminin, alpha 1/2 [K05637]
  LAMA1 (118708087): laminin, alpha 1/2 [K05637]
  FN1 (118709040): fibronectin 1 [K05717]
  ITGB1 (118727948): integrin beta-1 isoform X1 [K05719]
  PTK2 (118718637): focal adhesion kinase 1 isoform X1 [K05725; EC 2.7.10.2]
  SYK (118708680): tyrosine-protein kinase SYK isoform X1 [K05855; EC 2.7.10.2]
  CREB1 (118708958): cyclic AMP-responsive element-binding protein 1 isoform X1 [K05870]
  PKN1 (118731416): serine\/threonine-protein kinase N1 isoform X1 [K06071; EC 2.7.11.13]
  COL1A2 (118714285): collagen type I alpha [K06236]
  COL1A1 (118726392): collagen type I alpha [K06236]
  COL4A3 (118709234): collagen type IV alpha [K06237]
  COL4A4 (118709759): collagen type IV alpha [K06237]
  COL4A1 (118730881): collagen type IV alpha [K06237]
  COL4A2 (118730882): collagen type IV alpha [K06237]
  COL4A6 (118731836): collagen type IV alpha [K06237]
  COL4A5 (118731853): collagen type IV alpha [K06237]
  COL6A3 (118709319): collagen type VI alpha [K06238]
  COL6A6 (118715357): collagen type VI alpha [K06238]
  COL6A5 (118715358): collagen type VI alpha [K06238]
  118715360: collagen type VI alpha [K06238]
  COL6A2 (118723361): collagen type VI alpha [K06238]
  COL6A1 (118723643): collagen type VI alpha [K06238]
  LAMA3 (118707715): laminin, alpha 3/5 [K06240]
  LAMA5 (118708628): laminin, alpha 3/5 [K06240]
  LAMA4 (118705417): laminin, alpha 4 [K06241]
  LAMB2 (118715677): laminin, beta 2 [K06243]
  LAMB3 (118721330): laminin, beta 3 [K06244]
  LAMB4 (118714423): laminin, beta 4 [K06245]
  LAMC2 (118721246): laminin, gamma 2 [K06246]
  LAMC3 (118708878): laminin, gamma 3 [K06247]
  CHAD (118726497): chondroadherin [K06248]
  RELN (118714389): reelin [K06249; EC 3.4.21.-]
  SPP1 (118729415): secreted phosphoprotein 1 [K06250]
  VTN (118702530): vitronectin [K06251]
  TNXB (118705350): tenascin [K06252]
  TNC (118716090): tenascin [K06252]
  TNN (118721381): tenascin [K06252]
  TNR (118721545): tenascin [K06252]
  IBSP (118729494): integrin binding sialoprotein [K06253]
  PDPK1 (118702963): LOW QUALITY PROTEIN: 3-phosphoinositide-dependent protein kinase 1 [K06276; EC 2.7.11.1]
  CD19 (118704917): B-lymphocyte antigen CD19 [K06465]
  ITGA2B (118726634): integrin alpha 2B [K06476]
  ITGA1 (118703131): integrin alpha 1 [K06480]
  ITGA2 (118702990): integrin alpha-2 [K06481]
  ITGA3 (118726393): integrin alpha 3 [K06482]
  ITGA4 (118709475): integrin alpha 4 [K06483]
  ITGA5 (118729395): integrin alpha-5 isoform X1 [K06484]
  ITGA6 (118709357): integrin alpha 6 [K06485]
  ITGAV (118718755): integrin alpha-V [K06487]
  ITGB3 (118726386): integrin beta-3 isoform X1 [K06493]
  ITGB4 (118704629): integrin beta 4 [K06525]
  ITGA7 (118729920): integrin alpha 7 [K06583]
  ITGA8 (118727367): integrin alpha 8 [K06584]
  ITGA9 (118715468): integrin alpha 9 [K06585]
  ITGA10 (118721605): integrin alpha 10 [K06586]
  ITGA11 (118718852): integrin alpha 11 [K06587]
  ITGB5 (118722815): integrin beta-5 isoform X1 [K06588]
  ITGB6 (118709675): integrin beta 6 [K06589]
  ITGB7 (118730162): integrin beta-7 isoform X1 [K06590]
  ITGB8 (118714210): integrin beta 8 [K06591]
  CDKN1B (118729119): cyclin-dependent kinase inhibitor 1B isoform X1 [K06624]
  CDKN1A (118705573): cyclin-dependent kinase inhibitor 1 [K06625]
  CCNE1 (118716047): G1/S-specific cyclin-E1 [K06626]
  CCNE2 (118718119): G1/S-specific cyclin-E2 isoform X1 [K06626]
  YWHAE (118702584): 14-3-3 protein epsilon [K06630]
  MDM2 (118729242): E3 ubiquitin-protein ligase Mdm2 isoform X1 [K06643; EC 2.3.2.27]
  PRKAA1 (118703868): 5'-AMP-activated protein kinase catalytic subunit alpha-1 isoform X1 [K07198; EC 2.7.11.31]
  PRKAA2 (118722747): 5'-AMP-activated protein kinase catalytic subunit alpha-2 isoform X1 [K07198; EC 2.7.11.31]
  MTOR (118732041): serine/threonine-protein kinase mTOR isoform X1 [K07203; EC 2.7.11.1]
  RPTOR (118704472): regulatory associated protein of mTOR [K07204]
  EIF4EBP1 (118730487): eukaryotic translation initiation factor 4E-binding protein 1 [K07205]
  TSC1 (118708902): tuberous sclerosis 1 [K07206]
  TSC2 (118702780): tuberous sclerosis 2 [K07207]
  RHEB (118704784): Ras homolog enriched in brain [K07208]
  IKBKB (118728482): inhibitor of nuclear factor kappa-B kinase subunit beta isoform X1 [K07209; EC 2.7.11.10]
  IKBKG (118706407): NF-kappa-B essential modulator isoform X1 [K07210]
  STK11 (118711765): serine\/threonine-protein kinase STK11 isoform X1 [K07298; EC 2.7.11.1]
  GNB3 (118730180): guanine nucleotide-binding protein G(I)/G(S)/G(T) subunit beta-3 [K07825]
  GNG2 (118718236): guanine nucleotide-binding protein G(I)/G(S)/G(O) subunit gamma-2 [K07826]
  KRAS (118730853): GTPase KRas isoform X1 [K07827]
  NRAS (118727253): GTPase NRas [K07828]
  COL9A1 (118705803): collagen type IX alpha [K08131]
  COL9A3 (118708642): collagen type IX alpha [K08131]
  COL9A2 (118724032): collagen type IX alpha [K08131]
  MLST8 (118703573): target of rapamycin complex subunit LST8 [K08266]
  DDIT4 (118718879): DNA-damage-inducible transcript 4 [K08270]
  LPAR5 (118729272): lysophosphatidic acid receptor 5 [K08390]
  RXRA (118707032): retinoic acid receptor RXR-alpha [K08524]
  TGFA (118717499): protransforming growth factor alpha [K08774]
  CREB5 (118727782): cyclic AMP-responsive element-binding protein 5 isoform X1 [K09047]
  CREB3L1 (118712920): cyclic AMP-responsive element-binding protein 3-like protein 1 isoform X1 [K09048]
  CREB3L2 (118713461): cyclic AMP-responsive element-binding protein 3-like protein 2 isoform X1 [K09048]
  CREB3 (118716330): cyclic AMP-responsive element-binding protein 3 [K09048]
  CREB3L4 (118721119): cyclic AMP-responsive element-binding protein 3-like protein 4 isoform X1 [K09048]
  CREB3L3 (118731352): cyclic AMP-responsive element-binding protein 3-like protein 3 isoform X1 [K09048]
  ATF6B (118705726): LOW QUALITY PROTEIN: cyclic AMP-dependent transcription factor ATF-6 beta [K09049]
  FOXO3 (118705865): forkhead box protein O3 [K09408]
  MYB (118705741): transcriptional activator Myb isoform X1 [K09420]
  HSP90B1 (118728357): heat shock protein 90kDa beta [K09487]
  CDC37 (118731206): hsp90 co-chaperone Cdc37 isoform X1 [K09554]
  AREG (118705279): amphiregulin [K09782]
  EREG (118705312): epiregulin [K09784]
  CCND2 (118728810): G1/S-specific cyclin-D2 [K10151]
  CCND3 (118705228): G1/S-specific cyclin-D3 isoform X1 [K10152]
  TLR2 (118711134): toll-like receptor 2 [K10159]
  TLR4 (118716098): toll-like receptor 4 [K10160]
  TCL1A (118712251): T-cell leukemia/lymphoma 1A [K10167]
  118729586: T-cell leukemia/lymphoma 1A [K10167]
  BRCA1 (118726420): breast cancer type 1 susceptibility protein [K10605; EC 2.3.2.27]
  JAK1 (118724308): tyrosine-protein kinase JAK1 isoform X1 [K11217; EC 2.7.10.2]
  JAK3 (118725867): tyrosine-protein kinase JAK3 [K11218; EC 2.7.10.2]
  PPP2R3A (118715311): serine/threonine-protein phosphatase 2A regulatory subunit B'' subunit alpha isoform X1 [K11583]
  PPP2R3C (118726726): serine/threonine-protein phosphatase 2A regulatory subunit B'' subunit gamma isoform X1 [K11583]
  PPP2R5C (118704251): serine/threonine-protein phosphatase 2A 56 kDa regulatory subunit gamma isoform isoform X1 [K11584]
  PPP2R5D (118705241): serine/threonine-protein phosphatase 2A 56 kDa regulatory subunit delta isoform isoform X1 [K11584]
  PPP2R5B (118714938): serine/threonine-protein phosphatase 2A 56 kDa regulatory subunit beta isoform [K11584]
  PPP2R5E (118716992): serine/threonine-protein phosphatase 2A 56 kDa regulatory subunit epsilon isoform isoform X1 [K11584]
  PPP2R5A (118721526): serine/threonine-protein phosphatase 2A 56 kDa regulatory subunit alpha isoform isoform X1 [K11584]
  PIK3AP1 (118719342): phosphoinositide 3-kinase adapter protein 1 [K12230]
  NTF4 (118712159): neurotrophin 4 [K12457]
  NOS3 (118704763): nitric oxide synthase, endothelial [K13242; EC 1.14.13.39]
  SGK1 (118705938): serine\/threonine-protein kinase Sgk1 isoform X1 [K13302; EC 2.7.11.1]
  SGK2 (118707598): serine\/threonine-protein kinase Sgk2 isoform X1 [K13303; EC 2.7.11.1]
  SGK3 (118718321): serine\/threonine-protein kinase Sgk3 isoform X1 [K13304; EC 2.7.11.1]
  IGF2 (118713981): insulin-like growth factor 2 [K13769]
  IRS1 (118709201): insulin receptor substrate 1 [K16172]
  YWHAB (118707573): 14-3-3 protein beta/theta/zeta [K16197]
  YWHAQ (118715937): 14-3-3 protein beta/theta/zeta [K16197]
  YWHAZ (118718161): 14-3-3 protein beta/theta/zeta [K16197]
  118721190: 14-3-3 protein beta/theta/zeta [K16197]
  YWHAG (118702902): 14-3-3 protein gamma/eta [K16198]
  118712821: 14-3-3 protein gamma/eta [K16198]
  YWHAH (118725249): 14-3-3 protein gamma/eta [K16198]
  RBL2 (118720487): retinoblastoma-like protein 2 [K16332]
  CRTC2 (118721110): CREB-regulated transcription coactivator 2 [K16333]
  THEM4 (118727290): acyl-coenzyme A thioesterase THEM4 isoform X1 [K16339; EC 3.1.2.2]
  PHLPP1 (118708474): PH domain leucine-rich repeat-containing protein phosphatase 1 isoform X1 [K16340; EC 3.1.3.16]
  PHLPP2 (118720795): PH domain leucine-rich repeat-containing protein phosphatase 2 isoform X1 [K16340; EC 3.1.3.16]
  BCL2L11 (118717677): bcl-2-like protein 11 isoform X1 [K16341]
  THBS1 (118723784): thrombospondin-1 isoform X1 [K16857]
  VEGFB (118707274): vascular endothelial growth factor B [K16858]
  PGF (118715262): placenta growth factor [K16859]
  PDGFB (118730335): platelet-derived growth factor subunit B isoform X1 [K17386]
  FGF1 (118711036): fibroblast growth factor 1 [K18496]
  FGF2 (118711281): LOW QUALITY PROTEIN: fibroblast growth factor 2 [K18497]
  COL2A1 (118729442): collagen type II alpha [K19719]
  PIK3CG (118714415): phosphatidylinositol 4,5-bisphosphate 3-kinase catalytic subunit gamma isoform [K21289; EC 2.7.1.153]
  PIK3R5 (118726894): phosphoinositide 3-kinase regulatory subunit 5 isoform X1 [K21290]
  PIK3R6 (118726895): phosphoinositide 3-kinase regulatory subunit 6 [K21290]
  FGF23 (118729553): fibroblast growth factor 23 [K22428]
  FGF21 (118712172): fibroblast growth factor 21 [K22429]
  FGF19 (118712851): fibroblast growth factor 19 [K22603]
  PKN2 (118724022): serine\/threonine-protein kinase N2 isoform X1 [K23691; EC 2.7.11.13]
  118706691: serine\/threonine-protein kinase N3-like [K23692; EC 2.7.11.13]
  NRTN (118731299): neurturin [K25414]
  ARTN (118724395): artemin [K25415]
  PSPN (118731432): persephin [K25416]
